Autophagy - other - Pyrus communis (pear)
KEGG pathway pcox04136
Organism: Pyrus communis (pear) (Eukaryotes > Plants > Eudicots > Rose family)
Genes are placed on KEGG's reference pathway by orthology. The organism may not use every step.
Only part of this genome's gene assignments is listed here.
Class: Cellular Processes > Transport and catabolism

Interactions and regulation (reference wiring, genes placed by orthology):
  Key: -> activation, -| inhibition, => induced expression, =| repressed expression, --- binding, -+- dissociation, ..> indirect effect, -/- lost interaction, ... state change.
  137723137 [RAPTOR]/137745270 [RAPTOR] --- 137721858 [MTOR]
  the complex of 137723137 [RAPTOR]/137745270 [RAPTOR] + 137721858 [MTOR] -| the complex of 137720241 [ATG13] + 137708978 [ATG101]/137748175 [ATG101] (phosphorylation)
  137711961 [PPP2C]/137730818 [PPP2C]/137741653 [PPP2C] -| the complex of 137720241 [ATG13] + 137708978 [ATG101]/137748175 [ATG101] (dephosphorylation)
  137720241 [ATG13] --- 137708978 [ATG101]/137748175 [ATG101]
  137731973 [PIK3C3] -> 1-Phosphatidyl-D-myo-inositol (phosphorylation)
  ATG10 -> 137740252 [ATG12]
  137740252 [ATG12] -> 137708979 [GABARAP] group (137708979 [GABARAP], 137710959 [GABARAP], 137725890 [GABARAP], 137727606 [GABARAP], 137730334 [GABARAP], 137731709 [GABARAP], 137741122 [GABARAP]) (indirect effect)
  137740252 [ATG12] -> 137734722 [ATG3]
  137734722 [ATG3] -> 137708979 [GABARAP] group

Genes:
  137731973: phosphatidylinositol 3-kinase, root isoform-like [K00914; EC 2.7.1.137]
  137711961: serine/threonine-protein phosphatase PP2A catalytic subunit-like [K04382; EC 3.1.3.16]
  137730818: serine/threonine-protein phosphatase PP2A catalytic subunit-like [K04382; EC 3.1.3.16]
  137741653: serine/threonine-protein phosphatase PP2A catalytic subunit [K04382; EC 3.1.3.16]
  137721858: serine/threonine-protein kinase TOR-like [K07203; EC 2.7.11.1]
  137723137: regulatory-associated protein of TOR 1-like [K07204]
  137745270: regulatory-associated protein of TOR 1-like [K07204]
  137720241: LOW QUALITY PROTEIN: autophagy-related protein 13b [K08331]
  137747216: serine/threonine-protein kinase VPS15-like [K08333; EC 2.7.11.1]
  ATG6 (137734214): beclin [K08334]
  137740252: ubiquitin-like protein ATG12 [K08336]
  137708979: autophagy-related protein 8C-like [K08341]
  137710959: autophagy-related protein 8f-like [K08341]
  137725890: autophagy-related protein 8C-like [K08341]
  137727606: autophagy-related protein 8C-like [K08341]
  137730334: uncharacterized protein [K08341]
  137731709: autophagy-related protein 8i-like [K08341]
  137741122: autophagy-related protein 8d [K08341]
  137734722: ubiquitin-like-conjugating enzyme ATG3 [K08343]
  ATG10 (137726619): ubiquitin-like-conjugating enzyme ATG10 [K17888]
  137722563: autophagy-related protein 2 [K17906]
  ATG18B (137731663): autophagy-related protein 18 [K17908]
  137708978: autophagy-related protein 101-like [K19730]
  137748175: autophagy-related protein 101-like [K19730]
